MapMan bin: Vesicle trafficking > endocytic trafficking > ESCRT-mediated sorting > VPS4-VTA1 ESCRT-disassembly complex > ATPase component VPS4/SKD1
Species: Saccharum spontaneum
Database: MapMan bin assignment (PLAZA 5.0)
Identifier: 22.4.1.4.1
Parent bin: Vesicle trafficking > endocytic trafficking > ESCRT-mediated sorting > VPS4-VTA1 ESCRT-disassembly complex

Genes assigned to this bin (1):
- Sspon.03G0020260-3C
